Carbohydrate metabolism > gluconeogenesis > pyruvate orthophosphate dikinase activity > regulatory pyruvate orthophosphate dikinase kinase
Ananas comosus, MapMan bin assignment (PLAZA 5.0)

Identifier: 3.10.2.2
Parent bin: Carbohydrate metabolism > gluconeogenesis > pyruvate orthophosphate dikinase activity

Genes assigned to this bin (1):
- Aco014488
